Organism: Trichuris suis. Proteins placed by automatic annotation (unreviewed entries).

Member: cyclic pyranopterin monophosphate synthase (EC 4.6.1.17). Genes: M513_13408 (A0A085LJX8)
  (8S)-3',8-cyclo-7,8-dihydroguanosine 5'-triphosphate = cyclic pyranopterin phosphate + diphosphate [RHEA:49580]
Other members. Genes: M513_08057 (A0A085M1C0)

Pathway: molybdopterin biosynthesis (cofactor biosynthesis) in Trichuris suis.
